# Pyrimidine metabolism - Chitinophaga pendula
KEGG pathway chf00240
Organism: Chitinophaga pendula (Prokaryotes > Bacteria > Bacteroidota > Chitinophaga)
Genes are placed on KEGG's reference pathway by orthology. The organism may not use every step.
Class: Metabolism > Nucleotide metabolism

Pyrimidine ribonucleotide biosynthesis, UMP => UDP/UTP,CDP/CTP (module M00052, complete in this genome):
Step 1: UMP <=> UDP. ATP + UMP <=> ADP + UDP (R00158, EC 2.7.4.22). Catalysed by uridylate kinase: pyrH (KTO58_23100).
Step 2: UDP <=> UTP. ATP + UDP <=> ADP + UTP (R00156, EC 2.7.4.6). Catalysed by nucleoside-diphosphate kinase: KTO58_10280.
Step 3: UTP => CTP. ATP + UTP + Ammonia <=> ADP + Orthophosphate + CTP (R00571, EC 6.3.4.2). Catalysed by CTP synthase: KTO58_01590. Alternatively: ATP + UTP + L-Glutamine + H2O <=> ADP + Orthophosphate + CTP + L-Glutamate (R00573, EC 6.3.4.2). Catalysed by CTP synthase: KTO58_01590.
Step 4: CTP <=> CDP. ATP + CDP <=> ADP + CTP (R00570, EC 2.7.4.6). Catalysed by nucleoside-diphosphate kinase: KTO58_10280.

Deoxyribonucleotide biosynthesis, ADP/GDP/CDP/UDP => dATP/dGTP/dCTP/dUTP (module M00053, complete in this genome):
Step 1: ADP => dADP. dADP + Thioredoxin disulfide + H2O <=> Thioredoxin + ADP (R02017, EC 1.17.4.1). Catalysed by ribonucleoside-diphosphate reductase alpha chain: KTO58_17005, KTO58_26010; ribonucleoside-diphosphate reductase beta chain: KTO58_17000.
Step 2: dADP => dATP. ATP + dADP <=> ADP + dATP (R01137, EC 2.7.4.6). Catalysed by nucleoside-diphosphate kinase: KTO58_10280.
Step 3: New starting compound: GDP => dGDP. dGDP + Thioredoxin disulfide + H2O <=> GDP + Thioredoxin (R02019, EC 1.17.4.1). Catalysed by ribonucleoside-diphosphate reductase alpha chain: KTO58_17005, KTO58_26010; ribonucleoside-diphosphate reductase beta chain: KTO58_17000.
Step 4: dGDP => dGTP. ATP + dGDP <=> ADP + dGTP (R01857, EC 2.7.4.6). Catalysed by nucleoside-diphosphate kinase: KTO58_10280.
Step 5: New starting compound: CDP => dCDP. dCDP + Thioredoxin disulfide + H2O <=> Thioredoxin + CDP (R02024, EC 1.17.4.1). Catalysed by ribonucleoside-diphosphate reductase alpha chain: KTO58_17005, KTO58_26010; ribonucleoside-diphosphate reductase beta chain: KTO58_17000.
Step 6: dCDP <=> dCTP. ATP + dCDP <=> ADP + dCTP (R02326, EC 2.7.4.6). Catalysed by nucleoside-diphosphate kinase: KTO58_10280.
Step 7: New starting compound: UDP => dUDP. dUDP + Thioredoxin disulfide + H2O <=> Thioredoxin + UDP (R02018, EC 1.17.4.1). Catalysed by ribonucleoside-diphosphate reductase alpha chain: KTO58_17005, KTO58_26010; ribonucleoside-diphosphate reductase beta chain: KTO58_17000.
Step 8: dUDP <=> dUTP. ATP + dUDP <=> ADP + dUTP (R02331, EC 2.7.4.6). Catalysed by nucleoside-diphosphate kinase: KTO58_10280.

De novo pyrimidine biosynthesis, glutamine (+ PRPP) => UMP (module M00051, partly present):
Step 1: L-Glutamine => Carbamoyl phosphate. 2 ATP + L-Glutamine + HCO3- + H2O <=> 2 ADP + Orthophosphate + L-Glutamate + Carbamoyl phosphate (R00575, EC 6.3.5.5). Catalysed by carbamoyl-phosphate synthase large subunit: carB (KTO58_22860); carbamoyl-phosphate synthase small subunit: carA (KTO58_18515).
Step 2: Carbamoyl phosphate => N-Carbamoyl-L-aspartate. Carbamoyl phosphate + L-Aspartate <=> Orthophosphate + N-Carbamoyl-L-aspartate (R01397, EC 2.1.3.2). Catalysed by aspartate carbamoyltransferase catalytic subunit: KTO58_10435.
Step 3: N-Carbamoyl-L-aspartate <=> (S)-Dihydroorotate. (S)-Dihydroorotate + H2O <=> N-Carbamoyl-L-aspartate (R01993, EC 3.5.2.3). Catalysed by dihydroorotase: KTO58_06645, KTO58_28270.
Step 4: (S)-Dihydroorotate <=> Orotate. (S)-Dihydroorotate + Quinone <=> Orotate + Hydroquinone (R01868, EC 1.3.5.2). Catalysed by dihydroorotate dehydrogenase: KTO58_27280.
Step 5: Orotate + 5-Phospho-alpha-D-ribose 1-diphosphate <=> Orotidine 5'-phosphate. Orotidine 5'-phosphate + Diphosphate <=> Orotate + 5-Phospho-alpha-D-ribose 1-diphosphate (R01870, EC 2.4.2.10). Catalysed by orotate phosphoribosyltransferase: pyrE (KTO58_04190).
Step 6: Orotidine 5'-phosphate => UMP. Orotidine 5'-phosphate <=> UMP + CO2 (R00965, EC 4.1.1.23). Catalysed by orotidine-5'-phosphate decarboxylase: pyrF (KTO58_02600).

Pyrimidine deoxyribonucleotide biosynthesis, UDP => dTTP (module M00938, partly present):
Step 1: UDP => dUDP. Reaction R02018 (KTO58_17005, KTO58_26010, KTO58_17000), as in step 7 of module M00053.
Step 2: dUDP <=> dUTP. Reaction R02331 (KTO58_10280), as in step 8 of module M00053.
Step 3: dUTP => dUMP. dUTP + H2O <=> dUMP + Diphosphate (R02100, EC 3.6.1.23). Catalysed by dUTP diphosphatase: dut (KTO58_21520).
Step 4: dUMP => dTMP. dUMP + 5,10-Methylenetetrahydrofolate <=> Dihydrofolate + dTMP (R02101, EC 2.1.1.45). Catalysed by thymidylate synthase: KTO58_16195.
Step 5: dTMP => dTDP. Reaction R02094. No gene is listed for this step.
Step 6: dTDP <=> dTTP. ATP + dTDP <=> ADP + dTTP (R02093, EC 2.7.4.6). Catalysed by nucleoside-diphosphate kinase: KTO58_10280.

Further reactions:
3-Oxopropanoate => 3-Hydroxypropanoate. 3-Hydroxypropanoate + NADP+ <=> 3-Oxopropanoate + NADPH + H+ (R09289, EC 1.1.1.-). Catalysed by 3-hydroxy acid dehydrogenase / malonic semialdehyde reductase: KTO58_00325.
Uracil => UMP. UMP + Diphosphate <=> Uracil + 5-Phospho-alpha-D-ribose 1-diphosphate (R00966, EC 2.4.2.9). Catalysed by uracil phosphoribosyltransferase: upp (KTO58_21470); pyrimidine operon attenuation protein / uracil phosphoribosyltransferase: pyrR (KTO58_10440), KTO58_14495.
UMP => Uridine. UMP + H2O <=> Uridine + Orthophosphate (R00963, EC 3.1.3.5). Catalysed by 5'-nucleotidase: KTO58_26335; 5'/3'-nucleotidase: surE (KTO58_28420).
Uridine <=> Uracil. Uridine + Orthophosphate <=> Uracil + alpha-D-Ribose 1-phosphate (R01876, EC 2.4.2.3). Catalysed by uridine phosphorylase: KTO58_12340.
dUMP => Deoxyuridine. dUMP + H2O <=> Deoxyuridine + Orthophosphate (R02102, EC 3.1.3.5). Catalysed by 5'-nucleotidase: KTO58_26335; 5'/3'-nucleotidase: surE.
Deoxyuridine => dUMP. ATP + Deoxyuridine <=> ADP + dUMP (R02099, EC 2.7.1.21). Catalysed by thymidine kinase: KTO58_19460.
Deoxyuridine <=> Uracil. Deoxyuridine + Orthophosphate <=> Uracil + 2-Deoxy-D-ribose 1-phosphate (R02484, EC 2.4.2.3). Catalysed by uridine phosphorylase: KTO58_12340.
dTMP => Thymidine. dTMP + H2O <=> Thymidine + Orthophosphate (R01569, EC 3.1.3.5). Catalysed by 5'-nucleotidase: KTO58_26335; 5'/3'-nucleotidase: surE.
Thymidine => dTMP. ATP + Thymidine <=> ADP + dTMP (R01567, EC 2.7.1.21). Catalysed by thymidine kinase: KTO58_19460.
dTTP => dTMP. dTTP + H2O <=> dTMP + Diphosphate (R11323, EC 3.6.1.-). Catalysed by nucleoside triphosphate pyrophosphatase: KTO58_17135.
UTP => UMP. UTP + H2O <=> UMP + Diphosphate (R00662, EC 3.6.1.-). Catalysed by nucleoside triphosphate pyrophosphatase: KTO58_17135.
CTP => CMP. CTP + H2O <=> CMP + Diphosphate (R00515, EC 3.6.1.-). Catalysed by nucleoside triphosphate pyrophosphatase: KTO58_17135.
CMP => Cytidine. CMP + H2O <=> Cytidine + Orthophosphate (R00511, EC 3.1.3.5). Catalysed by 5'-nucleotidase: KTO58_26335; 5'/3'-nucleotidase: surE.
CMP <=> CDP. ATP + CMP <=> ADP + CDP (R00512, EC 2.7.4.25). Catalysed by CMP/dCMP kinase: cmk (KTO58_01500).
dCMP => Deoxycytidine. dCMP + H2O <=> Deoxycytidine + Orthophosphate (R01664, EC 3.1.3.5). Catalysed by 5'-nucleotidase: KTO58_26335; 5'/3'-nucleotidase: surE.
Deoxycytidine => dCMP. ATP + Deoxycytidine <=> ADP + dCMP (R01666, EC 2.7.1.74). Catalysed by deoxyadenosine/deoxycytidine kinase: KTO58_00775.
dCMP <=> dCDP. ATP + dCMP <=> ADP + dCDP (R01665, EC 2.7.4.25). Catalysed by CMP/dCMP kinase: cmk.
2'-Deoxy-5-hydroxymethylcytidine-5'-diphosphate => 2'-Deoxy-5-hydroxymethylcytidine-5'-triphosphate. 2'-Deoxy-5-hydroxymethylcytidine-5'-diphosphate + ATP <=> 2'-Deoxy-5-hydroxymethylcytidine-5'-triphosphate + ADP (R00139, EC 2.7.4.6). Catalysed by nucleoside-diphosphate kinase: KTO58_10280.
Deoxycytidine => Deoxyuridine. Deoxycytidine + H2O <=> Deoxyuridine + Ammonia (R02485, EC 3.5.4.5). Catalysed by cytidine deaminase: KTO58_16110.
dCTP => dUTP. dCTP + H2O <=> dUTP + Ammonia (R02325, EC 3.5.4.13). Catalysed by dCTP deaminase: dcd (KTO58_03915).
Cytidine => Uridine. Cytidine + H2O <=> Uridine + Ammonia (R01878, EC 3.5.4.5). Catalysed by cytidine deaminase: KTO58_16110.
3'-UMP => Uridine. 3'-UMP + H2O <=> Uridine + Orthophosphate (R01877, EC 3.1.3.6). Catalysed by 5'/3'-nucleotidase: surE.
3'-CMP => Cytidine. 3'-CMP + H2O <=> Cytidine + Orthophosphate (R02370, EC 3.1.3.6). Catalysed by 5'/3'-nucleotidase: surE.

Compounds on the reference map, across all species:
UDP; DNA; RNA; CMP; CTP; L-Glutamine; UTP; Urea; beta-Alanine; UMP; Uracil; CDP; 5-Phospho-alpha-D-ribose 1-diphosphate; Carbamoyl phosphate; Thymine; Thymidine; 3-Oxopropanoate; dCMP; Orotate; Uridine; (S)-Dihydroorotate; dTDP; dTMP; dUMP; Cytosine; Malonate; 5,6-Dihydrouracil; N-Carbamoyl-L-aspartate; dCTP; dTTP; dUTP; Cytidine; Deoxyuridine; 2-Deoxy-D-ribose 1-phosphate; dCDP; Barbiturate; Deoxycytidine; 3',5'-Cyclic CMP; 3-Hydroxypropanoate; Orotidine 5'-phosphate; Pseudouridine 5'-phosphate; (R)-3-Amino-2-methylpropanoate; dUDP; 3'-UMP; Carbamate; Pseudouridine; Methylmalonate; 2',3'-Cyclic CMP; 2',3'-Cyclic UMP; 5-Methylcytosine; 3-Ureidopropionate; 5-Hydroxymethyldeoxycytidylate; 5-Methylbarbiturate; 3'-CMP; P1,P4-Bis(5'-uridyl) tetraphosphate; 2'-Deoxy-5-hydroxymethylcytidine-5'-diphosphate; 2'-Deoxy-5-hydroxymethylcytidine-5'-triphosphate; 3-Oxo-3-ureidopropanoate; (Z)-3-Ureidoacrylate peracid; (Z)-3-Peroxyaminoacrylate; Aminoacrylate; Ureidoacrylate; 3-Oxo-3-ureidoisobutyrate; (R)-5,6-Dihydrothymine; (R)-3-Ureidoisobutyrate; 3',5'-Cyclic UMP

Modules complete in this genome:
Pyrimidine ribonucleotide biosynthesis, UMP => UDP/UTP,CDP/CTP (M00052)
Deoxyribonucleotide biosynthesis, ADP/GDP/CDP/UDP => dATP/dGTP/dCTP/dUTP (M00053)

Related pathways:
Pentose phosphate pathway; Arginine biosynthesis; Alanine, aspartate and glutamate metabolism; Valine, leucine and isoleucine degradation; beta-Alanine metabolism
